Organism: Sclerurus mexicanus. Proteins placed by automatic annotation (unreviewed entries).

Member: carnitine O-palmitoyltransferase (EC 2.3.1.21). Genes: Cpt1a (SCLMEX_R05786, A0A7K8W368), Cpt1b (SCLMEX_R10173, A0A7K8WUT4)
  (R)-carnitine + hexadecanoyl-CoA = O-hexadecanoyl-(R)-carnitine + CoA [RHEA:12661]
Member: carnitine O-palmitoyltransferase (EC 2.3.1.21); carnitine O-octanoyltransferase (EC 2.3.1.137). Genes: Cpt2 (SCLMEX_R00314, A0A7K8WVF8)
  (R)-carnitine + hexadecanoyl-CoA = O-hexadecanoyl-(R)-carnitine + CoA [RHEA:12661]
  octanoyl-CoA + (R)-carnitine = O-octanoyl-(R)-carnitine + CoA [RHEA:17177]
  4,8-dimethylnonanoyl-CoA + (R)-carnitine = O-4,8-dimethylnonanoyl-(R)-carnitine + CoA [RHEA:44860]
  decanoyl-CoA + (R)-carnitine = O-decanoyl-(R)-carnitine + CoA [RHEA:44828]
  (R)-carnitine + octadecanoyl-CoA = O-octadecanoyl-(R)-carnitine + CoA [RHEA:44840]
  dodecanoyl-CoA + (R)-carnitine = O-dodecanoyl-R-carnitine + CoA [RHEA:40279]
  tetradecanoyl-CoA + (R)-carnitine = O-tetradecanoyl-(R)-carnitine + CoA [RHEA:44832]
  (R)-carnitine + (9Z)-octadecenoyl-CoA = O-(9Z)-octadecenoyl-(R)-carnitine + CoA [RHEA:44856]
  (5Z)-tetradecenoyl-CoA + (R)-carnitine = O-(5Z)-tetradecenoyl-(R)-carnitine + CoA [RHEA:44852]
  (9Z)-tetradecenoyl-CoA + (R)-carnitine = O-(9Z)-tetradecenoyl-(R)-carnitine + CoA [RHEA:44848]
  eicosanoyl-CoA + (R)-carnitine = O-eicosanoyl-(R)-carnitine + CoA [RHEA:44844]
Member: enoyl-CoA hydratase (EC 4.2.1.17); long-chain-3-hydroxyacyl-CoA dehydrogenase (EC 1.1.1.211). Genes: Hadha (SCLMEX_R11731, A0A7K8W3F5)
  a (3S)-3-hydroxyacyl-CoA = a (2E)-enoyl-CoA + H2O [RHEA:16105]
  a 4-saturated-(3S)-3-hydroxyacyl-CoA = a (3E)-enoyl-CoA + H2O [RHEA:20724]
  (3S)-hydroxyhexadecanoyl-CoA + NAD(+) = 3-oxohexadecanoyl-CoA + NADH + H(+) [RHEA:31159]
  (3S)-hydroxydecanoyl-CoA + NAD(+) = 3-oxodecanoyl-CoA + NADH + H(+) [RHEA:31187]
  (3S)-hydroxyhexadecanoyl-CoA = (2E)-hexadecenoyl-CoA + H2O [RHEA:31163]
  (3S)-hydroxyoctanoyl-CoA + NAD(+) = 3-oxooctanoyl-CoA + NADH + H(+) [RHEA:31195]
  (3S)-hydroxyoctanoyl-CoA = (2E)-octenoyl-CoA + H2O [RHEA:31199]
  (3S)-3-hydroxydodecanoyl-CoA = (2E)-dodecenoyl-CoA + H2O [RHEA:31075]
  (3S)-hydroxytetradecanoyl-CoA + NAD(+) = 3-oxotetradecanoyl-CoA + NADH + H(+) [RHEA:31167]
  (3S)-3-hydroxydodecanoyl-CoA + NAD(+) = 3-oxododecanoyl-CoA + NADH + H(+) [RHEA:31179]
  1'-[1,2-di-(9Z,12Z-octadecadienoyl)-sn-glycero-3-phospho]-3'-[1-(9Z,12Z-octadecadienoyl)-sn-glycero-3-phospho]-glycerol + hexadecanoyl-CoA = 1'-[1,2-di-(9Z,12Z-octadecadienoyl)-sn-glycero-3-phospho]-3'-[1-(9Z,12Z-octadecadienoyl)-2-hexadecanoyl-sn-glycero-3-phospho]-glycerol + CoA [RHEA:43680]
  1'-[1,2-di-(9Z,12Z-octadecadienoyl)-sn-glycero-3-phospho]-3'-[1-(9Z,12Z-octadecadienoyl)-sn-glycero-3-phospho]-glycerol + (9Z)-octadecenoyl-CoA = 1'-[1,2-di-(9Z,12Z-octadecadienoyl)-sn-glycero-3-phospho]-3'-[1-(9Z,12Z-octadecadienoyl)-2-(9Z-octadecenoyl)-sn-glycero-3-phospho]-glycerol + CoA [RHEA:43676]
  1'-[1,2-di-(9Z,12Z-octadecadienoyl)-sn-glycero-3-phospho]-3'-[1-(9Z,12Z-octadecadienoyl)-sn-glycero-3-phospho]-glycerol + (9Z,12Z)-octadecadienoyl-CoA = 1',3'-bis-[1,2-di-(9Z,12Z-octadecadienoyl)-sn-glycero-3-phospho]-glycerol + CoA [RHEA:43672]
  a long-chain (3S)-3-hydroxy fatty acyl-CoA + NAD(+) = a long-chain 3-oxo-fatty acyl-CoA + NADH + H(+) [RHEA:52656]
Member: carnitine O-octanoyltransferase (EC 2.3.1.137). Genes: Crot (SCLMEX_R09758, A0A7K8W534)
  octanoyl-CoA + (R)-carnitine = O-octanoyl-(R)-carnitine + CoA [RHEA:17177]
  4,8-dimethylnonanoyl-CoA + (R)-carnitine = O-4,8-dimethylnonanoyl-(R)-carnitine + CoA [RHEA:44860]
Other members. Genes: Hsd17b4 (SCLMEX_R10231, A0A7K8W744)

Pathway: fatty acid beta-oxidation (lipid metabolism) in Sclerurus mexicanus.
